A KEGG organism pathway
Organism: Candidatus Annandia pinicola (Prokaryotes > Bacteria > Enterobacteria > Annandia)
The steps and any description are KEGG's general ones. This genome's genes are matched to them by orthology.
Only part of this genome's gene assignments is listed here.

## Reactions
* 2-Phospho-D-glycerate <=> Phosphoenolpyruvate. 2-Phospho-D-glycerate <=> Phosphoenolpyruvate + H2O (R00658, EC 4.2.1.11). Catalysed by enolase 1/2/3: eno (GFK87_00208).
* Acetate <=> Acetyl phosphate. ATP + Acetate <=> ADP + Acetyl phosphate (R00315, EC 2.7.2.1). Catalysed by acetate kinase: ackA (GFK87_00067).
* D-Fructose 6-phosphate => D-Fructose 1,6-bisphosphate. ATP + D-Fructose 6-phosphate <=> ADP + D-Fructose 1,6-bisphosphate (R00756, EC 2.7.1.11). Catalysed by 6-phosphofructokinase 1: pfkA (GFK87_00193).
* 3-Phosphonooxypyruvate => O-Phospho-L-serine. O-Phospho-L-serine + 2-Oxoglutarate <=> 3-Phosphonooxypyruvate + L-Glutamate (R04173, EC 2.6.1.52). Catalysed by phosphoserine aminotransferase: serC (GFK87_00232).
* 2-Phospho-D-glycerate <=> 3-Phospho-D-glycerate (R01518, EC 5.4.2.11). Catalysed by 2,3-bisphosphoglycerate-dependent phosphoglycerate mutase: gpmA (GFK87_00169).

Name of this pathway: Methane metabolism - Candidatus Annandia pinicola
KEGG pathway apin00680
Class: Metabolism > Energy metabolism
